Lipoprotein biosynthesis (diacylglyceryl transfer) in Amycolatopsis dendrobii

Class: Protein modification. Proteins placed by automatic annotation (unreviewed entries).

Member: phosphatidylglycerol--prolipoprotein diacylglyceryl transferase (EC 2.5.1.145). Genes: lgt (H4281_11705, A0A7W3VVI4)
  L-cysteinyl-[prolipoprotein] + a 1,2-diacyl-sn-glycero-3-phospho-(1'-sn-glycerol) = an S-1,2-diacyl-sn-glyceryl-L-cysteinyl-[prolipoprotein] + sn-glycerol 1-phosphate + H(+) [RHEA:56712]
